Calvin cycle

Organism: Cicer arietinum
Source: Plant Reactome R-CAR-1119519; GO: reductive pentose-phosphate cycle (GO:0019253)

Inferred computationally, by protein orthology, from the curated rice pathway; names of forms and residue numbers follow that pathway's proteins.

Part of: Carbohydrate metabolism

Steps (the source gives no order; links and order are inferred where one step's product is used by another):

Step 1. Sedoheptulose-bisphosphatase
Reaction: H2O + D-sedoheptulose-1,7-bisphosphate => Pi + D-sedoheptulose-7-phosphate
Compartment: plastid stroma
Catalyst: Ca_10310, sedoheptulose-bisphosphatase activity (EC 3.1.3.37)
Where:
  D-sedoheptulose-1,7-bisphosphate = sedoheptulose 1,7-bisphosphate(4-)
  D-sedoheptulose-7-phosphate = sedoheptulose 7-phosphate(2-)
Next: step 2

Step 2. Transketolase
Reaction: D-glyceraldehyde-3-phosphate + D-sedoheptulose-7-phosphate => D-ribose-5-phosphate + D-xylulose-5-phosphate
Compartment: plastid stroma
Catalyst: Homologues of transketolase (LOC_OS06G04270.1), transketolase activity (EC 2.2.1.1)
Where:
  D-glyceraldehyde-3-phosphate = glyceraldehyde 3-phosphate
  D-ribose-5-phosphate = aldehydo-D-ribose 5-phosphate
  Homologues of transketolase (LOC_OS06G04270.1) = any of Ca_21586, Ca_21621
Next: step 12, step 3

Step 3. Ribose 5-phosphate epimerase
Reaction: D-ribose-5-phosphate => D-ribulose-5-phosphate
Compartment: plastid stroma
Catalyst: Ribose-5-phosphate isomerase, ribose-5-phosphate isomerase activity (EC 5.3.1.6)
Where:
  Ribose-5-phosphate isomerase = any of Ca_08055, Ca_01226, Ca_05576
Next: step 4

Step 4. Phosphoribulokinase
Reaction: D-ribulose-5-phosphate + ATP => D-ribulose-1,5-bisphosphate + ADP
Compartment: plastid stroma
Catalyst: Ca_11440, phosphoribulokinase activity (EC 2.7.1.19)
Where:
  D-ribulose-1,5-bisphosphate = D-ribose 1,5-bisphosphate
Next: step 5

Step 5. Ribulose-bisphosphate carboxylase
Reaction: D-ribulose-1,5-bisphosphate + CO2 + H2O => 3PG + H+
Compartment: plastid stroma
Catalyst: Homologues of ribulose bisphosphate carboxylase small chain (LOC_OS12G17600.1), ribulose-bisphosphate carboxylase activity (EC 4.1.1.39)
Where:
  3PG = 3-phosphonato-D-glycerate(3-)
  Homologues of ribulose bisphosphate carboxylase small chain (LOC_OS12G17600.1) = any of Ca_16979, Ca_16978
Next: step 6

Step 6. 1,3-bisphospho-D-glycerate + ADP <=> 3-phosphoglycerate + ATP
Reaction: 3PG + ATP => ADP + 1,3-Bisphospho-D-glycerate
Compartment: plastid stroma
Catalyst: Homologues of phosphoglycerate kinase (LOC_Os01g58610), phosphoglycerate kinase activity (EC 2.7.2.3)
Where:
  1,3-Bisphospho-D-glycerate = 3-phosphonato-D-glyceroyl phosphate(4-)
  Homologues of phosphoglycerate kinase (LOC_Os01g58610) = any of Ca_22672, Ca_22989, Ca_22673
Follows, from another pathway: D-glyceraldehyde 3-phosphate + NAD+ + orthophosphate <=> 1,3-bisphospho-D-glycerate + NADH + H+ [cytosol] (in Cytosolic glycolysis)
Next: step 7

Step 7. Glyceraldehyde-3-phosphate dehydrogenase (NAD(P)) (phosphorylating)
Reaction: 1,3-Bisphospho-D-glycerate + NAD(P)H => D-glyceraldehyde-3-phosphate + NAD(P)+ + Pi
Compartment: plastid stroma
Catalyst: Ca_08273, glyceraldehyde-3-phosphate dehydrogenase (phosphorylating, [NAD(P)+] ) activity (EC 1.2.1.59)
Where:
  NAD(P)H = any of NADH, NADPH
  NAD(P)+ = any of NAD+, NADP+
Follows, from another pathway: 1,3-bisphospho-D-glycerate + ADP <=> 3-phosphoglycerate + ATP [cytosol] (in Cytosolic glycolysis)
Next: step 2, step 8, step 9, step 11

Step 8. D-glyceraldehyde 3-phosphate <=> dihydroxyacetone phosphate
Reaction: D-glyceraldehyde-3-phosphate => DHAP
Compartment: plastid stroma
Catalyst: Homologues of triosephosphate isomerase (LOC_OS09G36450.1), triose-phosphate isomerase activity (EC 5.3.1.1)
Where:
  DHAP = glycerone phosphate(2-)
  Homologues of triosephosphate isomerase (LOC_OS09G36450.1) = any of Ca_02616, Ca_08988, Ca_00722
Follows, from another pathway: Fructose 1,6-bisphosphate <=> dihydroxyacetone phosphate + glyceraldehyde 3-phosphate [cytosol] (in Cytosolic glycolysis)
Next: step 9

Step 9. Fructose 1,6-bisphosphate <=> dihydroxyacetone phosphate + glyceraldehyde 3-phosphate
Reaction: DHAP + D-glyceraldehyde-3-phosphate => D-Fructose 1,6-bisphosphate
Compartment: plastid stroma
Catalyst: fructose-bisphospate aldolase, fructose-bisphosphate aldolase activity (EC 4.1.2.13)
Where:
  D-Fructose 1,6-bisphosphate = beta-D-fructofuranose 1,6-bisphosphate(4-)
  fructose-bisphospate aldolase = any of Ca_16809, Ca_05550, Homologues of Fructose-bisphosphate aldolase (LOC_Os06g40640)
  Homologues of Fructose-bisphosphate aldolase (LOC_Os06g40640) = any of Ca_20130, Ca_27205, Ca_09753, Ca_00767
Follows, from another pathway: D-glyceraldehyde 3-phosphate + NAD+ + orthophosphate <=> 1,3-bisphospho-D-glycerate + NADH + H+ [cytosol] (in Cytosolic glycolysis)
Next: step 10

Step 10. Fructose-bisphosphatase
Reaction: D-Fructose 1,6-bisphosphate + H2O => Fru(6)P + Pi
Compartment: plastid stroma
Catalyst: fructose-1,6-bisphosphatase, fructose 1,6-bisphosphate 1-phosphatase activity (EC 3.1.3.11)
Where:
  Fru(6)P = D-fructofuranose 6-phosphate(2-)
  fructose-1,6-bisphosphatase = any of Ca_19641, Ca_05288
Follows, from another pathway: Fructose 1,6-bisphosphate <=> dihydroxyacetone phosphate + glyceraldehyde 3-phosphate [cytosol] (in Cytosolic glycolysis)
Next: step 11

Step 11. Transketolase
Reaction: Fru(6)P + D-glyceraldehyde-3-phosphate => D-xylulose-5-phosphate + D-erythrose-4-phosphate
Compartment: plastid stroma
Catalyst: Homologues of transketolase (LOC_OS06G04270.1), transketolase activity (EC 2.2.1.1)
Next: step 12

Step 12. ribulose phosphate 3-epimerase
Reaction: D-xylulose-5-phosphate => D-ribulose-5-phosphate
Compartment: plastid stroma
Catalyst: Ca_13162, D-ribulose-phosphate 3-epimerase activity (EC 5.1.3.1)
Next: step 4

Genes (25): Ca_00722, Ca_00767, Ca_01226, Ca_02616, Ca_05288, Ca_05550, Ca_05576, Ca_08055, Ca_08273, Ca_08988, Ca_09753, Ca_10310, Ca_11440, Ca_13162, Ca_16809, Ca_16978, Ca_16979, Ca_19641, Ca_20130, Ca_21586, Ca_21621, Ca_22672, Ca_22673, Ca_22989, Ca_27205